Path2Models BMID000000141515: Valine, leucine and isoleucine biosynthesis
Organism: Vulcanisaeta distributa (strain DSM 14429 / JCM 11212 / NBRC 100878 / IC-017)
25 reactions and 21 genes.
The model assigns no subsystems; reactions are grouped by the KEGG pathway of their KEGG reaction, so a group may be only a fragment of its pathway. Arrows are two-way because the pipeline did not curate directions.

1. R03898, EC 4.2.1.35
   H2O + citraconate(2-) <-> D-erythro-3-methylmalate(2-)  (intracellular)
   Genes: VDIS_RS03425 or VDIS_RS03440

2. (2R,3S)-3-methylmalate:NAD+ oxidoreductase, EC 1.1.1.85, 1.1.1.n5
   NADH(2-) + CO(2) + 2-oxobutanoate <-> D-erythro-3-methylmalate(2-) + NAD(+)  (intracellular)
   Genes: VDIS_RS03350

3. 3-Isopropylmalate:NAD+ oxidoreductase, EC 1.1.1.85
   H(+) + NADH(2-) + (2S)-2-isopropyl-3-oxosuccinate(2-) <-> NAD(+) + (2R,3S)-3-isopropylmalate(2-)  (intracellular)
   Genes: VDIS_RS03350 or MetaCyc_GHT7_695_MONOMER

4. 3-Isopropylmalate hydro-lyase, EC 4.2.1.33
   (2R,3S)-3-isopropylmalate(2-) <-> 2-isopropylmaleate(2-) + H2O  (intracellular)
   Genes: VDIS_RS03425 or VDIS_RS03440 or MetaCyc_GHT7_708_MONOMER or MetaCyc_GHT7_711_MONOMER

5. 2-Isopropylmalate hydro-lyase, EC 4.2.1.33
   (2S)-2-isopropylmalate(2-) <-> 2-isopropylmaleate(2-) + H2O  (intracellular)
   Genes: VDIS_RS03425 or VDIS_RS03440 or MetaCyc_GHT7_708_MONOMER or MetaCyc_GHT7_711_MONOMER

6. L-leucine:NAD+ oxidoreductase (deaminating), EC 1.4.1.9
   H(+) + NADH(2-) + NH4(+) + 4-methyl-2-oxopentanoate <-> L-leucine zwitterion + H2O + NAD(+)  (intracellular)
   Genes: VDIS_RS11755

7. L-Leucine:2-oxoglutarate aminotransferase, EC 2.6.1.42, 2.6.1.6, 2.6.1.67
   4-methyl-2-oxopentanoate + L-glutamate <-> L-leucine zwitterion + 2-oxoglutarate  (intracellular)
   Genes: VDIS_RS11755 or MetaCyc_GHT7_2436_MONOMER

8. L-Valine:2-oxoglutarate aminotransferase, EC 2.6.1.42, 2.6.1.6
   3-methyl-2-oxobutanoate + L-glutamate <-> L-valine zwitterion + 2-oxoglutarate  (intracellular)
   Genes: VDIS_RS11755 or MetaCyc_GHT7_2436_MONOMER

9. L-Isoleucine:2-oxoglutarate aminotransferase, EC 2.6.1.42, 2.6.1.67
   2-oxoglutarate + L-isoleucine zwitterion <-> (S)-3-methyl-2-oxovalerate + L-glutamate  (intracellular)
   Genes: VDIS_RS11755 or MetaCyc_GHT7_2436_MONOMER

10. (R)-2,3-Dihydroxy-3-methylpentanoate hydro-lyase, EC 4.2.1.9
   H2O + (S)-3-methyl-2-oxovalerate <-> (2R,3R)-2,3-dihydroxy-3-methylpentanoate  (intracellular)
   Genes: ilvD or MetaCyc_GHT7_342_MONOMER

11. (R)-2,3-Dihydroxy-3-methylpentanoate:NADP+ oxidoreductase (isomerizing), EC 1.1.1.86
   H(+) + (R)-3-hydroxy-3-methyl-2-oxopentanoate + NADPH <-> (2R,3R)-2,3-dihydroxy-3-methylpentanoate + NADP(+)  (intracellular)
   Genes: ilvC or ilvC

12. (R)-2,3-Dihydroxy-3-methylbutanoate:NADP+ oxidoreductase (isomerizing), EC 1.1.1.86
   H(+) + 3-hydroxy-3-methyl-2-oxobutanoate + NADPH <-> NADP(+) + 2,3-dihydroxy-3-methylbutanoate  (intracellular)
   Genes: ilvC or ilvC

13. 2,3-Dihydroxy-3-methylbutanoate hydro-lyase, EC 4.2.1.9
   2,3-dihydroxy-3-methylbutanoate <-> H2O + 3-methyl-2-oxobutanoate  (intracellular)
   Genes: ilvD or MetaCyc_GHT7_342_MONOMER

14. acetyl-CoA:3-methyl-2-oxobutanoate C-acetyltransferase (thioester-hydrolysing, carboxymethyl-forming), EC 2.3.3.13, 4.1.3.12
   H2O + acetyl-CoA(4-) + 3-methyl-2-oxobutanoate <-> H(+) + CoA + (2S)-2-isopropylmalate(2-)  (intracellular)
   Genes: VDIS_RS03360 or cimA or MetaCyc_GHT7_712_MONOMER or MetaCyc_GHT7_697_MONOMER

15. L-Valine:pyruvate aminotransferase, EC 2.6.1.66
   3-methyl-2-oxobutanoate + L-alanine zwitterion <-> L-valine zwitterion + pyruvate  (intracellular)
   Genes: VDIS_RS11755

16. pyruvate:2-oxobutanoate acetaldehydetransferase (decarboxylating), EC 2.2.1.6, 4.1.3.18
   H(+) + 2-oxobutanoate + pyruvate <-> (S)-2-hydroxy-2-ethyl-3-oxobutanoate + CO(2)  (intracellular)
   Genes: ilvB or VDIS_RS03370 or MetaCyc_GHT7_698_MONOMER

17. (S)-2-Aceto-2-hydroxybutanoate:NADP+ oxidoreductase (isomerizing), EC 1.1.1.86, 5.4.99.3
   (S)-2-hydroxy-2-ethyl-3-oxobutanoate <-> (R)-3-hydroxy-3-methyl-2-oxopentanoate  (intracellular)
   Genes: ilvC or ilvC

18. pyruvate:pyruvate acetaldehydetransferase (decarboxylating), EC 2.2.1.6, 4.1.3.18
   H(+) + 2 pyruvate <-> CO(2) + 2-acetyllactate  (intracellular)
   Genes: ilvB or VDIS_RS03370 or MetaCyc_GHT7_698_MONOMER

19. 2-Acetolactate methylmutase, EC 1.1.1.86, 5.4.99.3
   3-hydroxy-3-methyl-2-oxobutanoate <-> 2-acetyllactate  (intracellular)
   Genes: ilvC or ilvC

20. R01652, EC 1.1.1.85
   H(+) + (2S)-2-isopropyl-3-oxosuccinate(2-) <-> CO(2) + 4-methyl-2-oxopentanoate  (intracellular)
   Genes: VDIS_RS03350

21. R07399, EC 2.3.1.182
   H2O + acetyl-CoA(4-) + pyruvate <-> H(+) + CoA + D-citramalate(2-)  (intracellular)
   Genes: MetaCyc_GHT7_697_MONOMER

22. (R)-2-Methylmalate hydro-lyase, EC 4.2.1.35
   H2O + citraconate(2-) <-> D-citramalate(2-)  (intracellular)
   Genes: VDIS_RS03425 or VDIS_RS03440 or MetaCyc_GHT7_708_MONOMER

23. L-Valine:NAD+ oxidoreductase(deaminating), EC 1.4.1.23, 1.4.1.9
   H(+) + NADH(2-) + NH4(+) + 3-methyl-2-oxobutanoate <-> L-valine zwitterion + H2O + NAD(+)  (intracellular)
   Genes: VDIS_RS11755

24. L-Isoleucine:NAD+ oxidoreductase(deaminating), EC 1.4.1.9
   H2O + L-isoleucine zwitterion + NAD(+) <-> H(+) + NADH(2-) + NH4(+) + (S)-3-methyl-2-oxovalerate  (intracellular)
   Genes: VDIS_RS11755

25. L-threonine ammonia-lyase (2-oxobutanoate-forming), EC 4.3.1.19
   NH4(+) + 2-oxobutanoate <-> L-threonine zwitterion  (intracellular)
   Genes: ilvA or VDIS_RS09215 or MetaCyc_GHT7_988_MONOMER

Genes: ilvA, VDIS_RS09215, MetaCyc_GHT7_988_MONOMER, VDIS_RS11755, MetaCyc_GHT7_2436_MONOMER, VDIS_RS03425, VDIS_RS03440, VDIS_RS03350, ilvC, MetaCyc_GHT7_708_MONOMER, MetaCyc_GHT7_711_MONOMER, MetaCyc_GHT7_695_MONOMER, VDIS_RS03360, cimA, MetaCyc_GHT7_712_MONOMER, MetaCyc_GHT7_697_MONOMER, ilvD, MetaCyc_GHT7_342_MONOMER, ilvB, VDIS_RS03370, MetaCyc_GHT7_698_MONOMER